AGORA2 Gemmiger formicilis ATCC 27749: Ubiquinone and other terpenoid-quinone biosynthesis
Organism: Gemmiger formicilis ATCC 27749
14 reactions and 2 genes.
Reactions are grouped by the subsystem they have in other AGORA2 strains.

- 4-hydroxybenzoate + all-trans-Octaprenyl diphosphate => 3-Octaprenyl-4-hydroxybenzoate + Diphosphate in the cytoplasm. Hydroxybenzoate octaprenyltransferase (EC 2.5.1.39), no gene assigned.
- 3-Octaprenyl-4-hydroxybenzoate + H+ => 2-Octaprenylphenol + CO2 in the cytoplasm. Octaprenyl-hydroxybenzoate decarboxylase (EC 4.1.1.-), no gene assigned.
- 2-Octaprenylphenol + 2 ATP + 3 H2O + NAD+ => 2-Octaprenyl-6-hydroxyphenol + 2 ADP + 3 H+ + NADH + 2 phosphate in the cytoplasm. 2-Octaprenylphenol hydroxylase (anaerobic), no gene assigned.
- 2-Octaprenyl-6-hydroxyphenol + S-Adenosyl-L-methionine => 2-Octaprenyl-6-methoxyphenol + S-Adenosyl-L-homocysteine + H+ in the cytoplasm. 2-octaprenyl-6-hydroxyphenol methylase (EC 2.1.1.222, 2.1.1.64), no gene assigned.
- 2-Octaprenyl-6-methoxyphenol + 2 ATP + 3 H2O + NAD+ => 2-Octaprenyl-6-methoxy-1,4-benzoquinol + 2 ADP + 3 H+ + NADH + 2 phosphate in the cytoplasm. 2-octaprenyl-6-methoxyphenol hydroxylase (anaerobic) (EC 1.14.13.-), no gene assigned.
- 2-Octaprenyl-6-methoxy-1,4-benzoquinol + S-Adenosyl-L-methionine => 2-Octaprenyl-3-methyl-6-methoxy- 1,4-benzoquinol + S-Adenosyl-L-homocysteine + H+ in the cytoplasm. 2-Octaprenyl-6-methoxy-benzoquinol methylase (EC 2.1.1.201), no gene assigned.
- 2-Octaprenyl-3-methyl-6-methoxy- 1,4-benzoquinol + 2 ATP + 3 H2O + NAD+ => 2-Octaprenyl-3-methyl-5-hydroxy-6-methoxy-1,4-benzoquinol + 2 ADP + 3 H+ + NADH + 2 phosphate in the cytoplasm. 2-Octaprenyl-3-methyl-6-methoxy-1,4-benzoquinol hydroxylase (anaerobic) (EC 1.14.13.-), no gene assigned.
- 2-Octaprenyl-3-methyl-5-hydroxy-6-methoxy-1,4-benzoquinol + S-Adenosyl-L-methionine => S-Adenosyl-L-homocysteine + H+ + Ubiquinol-8 in the cytoplasm. 3-Dimethylubiquinonol 3-methyltransferase (EC 2.1.1.64), no gene assigned.
- S-Adenosyl-L-homocysteine + H+ + Menaquinone 7 => 2-Demethylmenaquinone 7 + S-Adenosyl-L-methionine in the cytoplasm. S-adenosylmethione:2-demthylmenaquinone methyltransferase (menaquinone 7), reversed (EC 2.1.1.163), no gene assigned.
- 2-Demethylmenaquinone 7 + CO2 + NADH + Diphosphate => 1,4-Dihydroxy-2-naphthoate + all-trans-Heptaprenyl diphosphate + NAD+ in the cytoplasm. 1,4-dihydroxy-2-naphthoate polyprenyltransferase (EC 2.5.1.74), no gene assigned.
- 1,4-Dihydroxy-2-naphthoate + H+ + all-trans-Octaprenyl diphosphate => 2-Demethylmenaquinol 8 + CO2 + Diphosphate in the cytoplasm. 1,4-dihydroxy-2-naphthoate octaprenyltransferase (EC 2.5.1.74), no gene assigned.
- 2-Demethylmenaquinol 8 + S-Adenosyl-L-methionine => S-Adenosyl-L-homocysteine + H+ + Menaquinol 8 in the cytoplasm. S-adenosylmethione:2-demthylmenaquinole methyltransferase (menaquinone 8) (EC 2.1.1.163), no gene assigned.
- S-Adenosyl-L-methionine + Demethylphylloquinone <=> S-Adenosyl-L-homocysteine + H+ + phylloquinone in the cytoplasm. 2-heptaprenyl-1,4-naphthoquinone methyltransferase (EC 2.1.1.163) (EC 2.1.1.-), encoded by B5D32_RS13170 or B5D32_RS11985 or B5D32_RS11985.
- 2-Demethylmenaquinone 8 + S-Adenosyl-L-methionine => S-Adenosyl-L-homocysteine + H+ + Menaquinone 8 in the cytoplasm. S-adenosylmethione:2-demthylmenaquinone methyltransferase (menaquinone 8), encoded by B5D32_RS13170 or B5D32_RS11985.

Genes: B5D32_RS13170, B5D32_RS11985